# Glycerophospholipid metabolism - Desulfosudis oleivorans
KEGG pathway dol00564
Organism: Desulfosudis oleivorans (Prokaryotes > Bacteria > Thermodesulfobacteriota > Desulfosudis)
Derived from the reference map by orthology, which does not show that the pathway is active here.
Class: Metabolism > Lipid metabolism

## Phosphatidylethanolamine (PE) biosynthesis, PA => PS => PE (module M00093, complete in this genome)
Step 1: Phosphatidate => CDP-diacylglycerol. CTP + Phosphatidate <=> Diphosphate + CDP-diacylglycerol (R01799, EC 2.7.7.41). Catalysed by phosphatidate cytidylyltransferase: Dole_0479.
Step 2: CDP-diacylglycerol => Phosphatidylserine. CDP-diacylglycerol + L-Serine <=> CMP + Phosphatidylserine (R01800, EC 2.7.8.8). Catalysed by CDP-diacylglycerol---serine O-phosphatidyltransferase: Dole_2218, Dole_2245.
Step 3: Phosphatidylserine => Phosphatidylethanolamine. Phosphatidylserine <=> Phosphatidylethanolamine + CO2 (R02055, EC 4.1.1.65). Catalysed by phosphatidylserine decarboxylase: Dole_2217.

## Further reactions
* Phosphatidylcholine => Phosphatidate. Phosphatidylcholine + H2O <=> Phosphatidate + Choline (R01310, EC 3.1.4.4). Catalysed by phospholipase D1/2: Dole_2521.
* Phosphatidylcholine => 1-Acyl-sn-glycero-3-phosphocholine. Phosphatidylcholine + H2O <=> 1-Acyl-sn-glycero-3-phosphocholine + Fatty acid (R01315, EC 3.1.1.4). Catalysed by phospholipase A1/A2: Dole_2897.
* Phosphatidylcholine => 2-Acyl-sn-glycero-3-phosphocholine. Phosphatidylcholine + H2O <=> 2-Acyl-sn-glycero-3-phosphocholine + Fatty acid (R01316, EC 3.1.1.32). Catalysed by phospholipase A1/A2: Dole_2897.
* sn-Glycero-3-phosphocholine => sn-Glycerol 3-phosphate + Choline. sn-Glycero-3-phosphocholine + H2O <=> Choline + sn-Glycerol 3-phosphate (R01030, EC 3.1.4.46). Catalysed by glycerophosphoryl diester phosphodiesterase: Dole_1781.
* sn-Glycerol 3-phosphate <=> Glycerone phosphate. sn-Glycerol 3-phosphate + NAD+ <=> Glycerone phosphate + NADH + H+ (R00842, EC 1.1.1.94). Catalysed by glycerol-3-phosphate dehydrogenase (NAD(P)+): Dole_0674.
* 1-Acyl-sn-glycerol 3-phosphate => Phosphatidate. Phosphatidate + CoA <=> 1-Acyl-sn-glycerol 3-phosphate + Acyl-CoA (R02241, EC 2.3.1.51). Catalysed by 1-acyl-sn-glycerol-3-phosphate acyltransferase: Dole_0128, Dole_0983, Dole_1881, Dole_2499.
* 2,3-Bis-(O-geranylgeranyl)-sn-glycerol 1-phosphate => 2,3-Bis-(O-phytanyl)-sn-glycerol 1-phosphate. 2,3-Bis-(O-phytanyl)-sn-glycerol 1-phosphate + 8 NAD+ <=> 2,3-Bis-(O-geranylgeranyl)-sn-glycerol 1-phosphate + 8 NADH + 8 H+ (R10325, EC 1.3.1.101). Catalysed by digeranylgeranylglycerophospholipid reductase: Dole_0399.
* 2,3-Bis-(O-geranylgeranyl)-sn-glycerol 1-phosphate => 2,3-Bis-(O-phytanyl)-sn-glycerol 1-phosphate. 2,3-Bis-(O-phytanyl)-sn-glycerol 1-phosphate + 8 NADP+ <=> 2,3-Bis-(O-geranylgeranyl)-sn-glycerol 1-phosphate + 8 NADPH + 8 H+ (R10326, EC 1.3.1.101). Catalysed by digeranylgeranylglycerophospholipid reductase: Dole_0399.
* 2,3-Bis-(O-geranylgeranyl)-sn-glycerol 1-phosphate => 2,3-Bis-(O-phytanyl)-sn-glycerol 1-phosphate. 2,3-Bis-(O-phytanyl)-sn-glycerol 1-phosphate + Acceptor <=> 2,3-Bis-(O-geranylgeranyl)-sn-glycerol 1-phosphate + Reduced acceptor (R10331, EC 1.3.7.11). Catalysed by digeranylgeranylglycerophospholipid reductase: Dole_0399.
* sn-Glycerol 3-phosphate <=> Glycerone phosphate. sn-Glycerol 3-phosphate + NADP+ <=> Glycerone phosphate + NADPH + H+ (R00844, EC 1.1.1.94). Catalysed by glycerol-3-phosphate dehydrogenase (NAD(P)+): Dole_0674.
* sn-Glycerol 3-phosphate <=> Glycerone phosphate. sn-Glycerol 3-phosphate + FAD <=> Glycerone phosphate + FADH2 (R00848, EC 1.1.5.3). Catalysed by glycerol-3-phosphate dehydrogenase: Dole_1021, Dole_2616; glycerol-3-phosphate dehydrogenase subunit B: Dole_1020; glycerol-3-phosphate dehydrogenase subunit C: Dole_1019.
* sn-Glycerol 3-phosphate => 1-Acyl-sn-glycerol 3-phosphate. sn-Glycerol 3-phosphate + Acyl-CoA <=> 1-Acyl-sn-glycerol 3-phosphate + CoA (R00851, EC 2.3.1.15). Catalysed by glycerol-3-phosphate O-acyltransferase: Dole_1991.
* sn-Glycerol 3-phosphate => 1-Acyl-sn-glycerol 3-phosphate. Acyl phosphate + sn-Glycerol 3-phosphate <=> 1-Acyl-sn-glycerol 3-phosphate + Orthophosphate (R12241, EC 2.3.1.275). Catalysed by acyl phosphate:glycerol-3-phosphate acyltransferase: Dole_0384.
* Phosphatidylserine => 2-Acyl-sn-glycero-3-phosphoserine. Phosphatidylserine + H2O <=> 2-Acyl-sn-glycero-3-phosphoserine + Fatty acid (R04034, EC 3.1.1.32). Catalysed by phospholipase A1/A2: Dole_2897.
* Phosphatidylethanolamine => Phosphatidate. Phosphatidylethanolamine + H2O <=> Ethanolamine + Phosphatidate (R02051, EC 3.1.4.4). Catalysed by phospholipase D1/2: Dole_2521.
* Phosphatidylethanolamine => 1-Acyl-sn-glycero-3-phosphoethanolamine. Phosphatidylethanolamine + H2O <=> 1-Acyl-sn-glycero-3-phosphoethanolamine + Fatty acid (R02053, EC 3.1.1.4). Catalysed by phospholipase A1/A2: Dole_2897.
* sn-Glycero-3-phosphoethanolamine => Ethanolamine + sn-Glycerol 3-phosphate. sn-Glycero-3-phosphoethanolamine + H2O <=> Ethanolamine + sn-Glycerol 3-phosphate (R01470, EC 3.1.4.46). Catalysed by glycerophosphoryl diester phosphodiesterase: Dole_1781.
* Phosphatidylethanolamine => 2-Acyl-sn-glycero-3-phosphoethanolamine. Phosphatidylethanolamine + H2O <=> 2-Acyl-sn-glycero-3-phosphoethanolamine + Fatty acid (R02054, EC 3.1.1.32). Catalysed by phospholipase A1/A2: Dole_2897.
* CDP-diacylglycerol => Phosphatidylglycerophosphate. CDP-diacylglycerol + sn-Glycerol 3-phosphate <=> CMP + Phosphatidylglycerophosphate (R01801, EC 2.7.8.5). Catalysed by CDP-diacylglycerol---glycerol-3-phosphate 3-phosphatidyltransferase: Dole_2485.
* Phosphatidylglycerophosphate => Phosphatidylglycerol. Phosphatidylglycerophosphate + H2O <=> Phosphatidylglycerol + Orthophosphate (R02029, EC 3.1.3.27). Catalysed by phosphatidylglycerophosphatase A: Dole_1265.
* Phosphatidylglycerol => Cardiolipin. 2 Phosphatidylglycerol <=> Cardiolipin + Glycerol (R07390, EC 2.7.8.-). Catalysed by cardiolipin synthase A/B: Dole_2328.

## Modules complete in this genome
* Phosphatidylethanolamine (PE) biosynthesis, PA => PS => PE (M00093)
